Aminoacyl-tRNA biosynthesis in Pan troglodytes
Subsystem of Path2Models BMID000000141799, a genome-scale metabolic model of Pan troglodytes. It holds 24 reactions and 41 genes.
The model assigns no subsystems; reactions are grouped by the KEGG pathway of their KEGG reaction, so a group may be only a fragment of its pathway. Arrows are two-way because the pipeline did not curate directions.

1. 10-Formyltetrahydrofolate:L-methionyl-tRNA N-formyltransferase, EC 2.1.2.9
   (6S)-5,6,7,8-tetrahydrofolate + N-formylmethionyl-tRNA(fMet) <=> 10-formyltetrahydrofolate(2-) + Met-tRNA(Met)  (intracellular)
   Genes: MTFMT

2. L-Methionine:tRNAMet ligase (AMP-forming), EC 6.1.1.10
   H(+) + diphosphate(3-) + AMP + Met-tRNA(Met) <=> ATP + L-methionine zwitterion + tRNA(Met)  (intracellular)
   Genes: MARS1 or MARS2

3. L-glutamate:tRNA(Glu) ligase (AMP-forming), EC 6.1.1.17, 6.1.1.24
   ATP + L-glutamate + tRNA(Glu) <=> diphosphate(3-) + AMP + L-glutamyl-tRNA(Glu)  (intracellular)
   Genes: EPRS1 or EARS2

4. L-Isoleucine:tRNA(Ile) ligase (AMP-forming), EC 6.1.1.5
   H(+) + diphosphate(3-) + AMP + L-isoleucyl-tRNA(Ile) <=> L-isoleucine zwitterion + ATP + tRNA(Ile)  (intracellular)
   Genes: IARS2 or IARS1

5. L-Asparagine:tRNA(Asn) ligase (AMP-forming), EC 6.1.1.22
   H(+) + diphosphate(3-) + AMP + Asn-tRNA(Asn) <=> L-asparagine zwitterion + ATP + tRNA(Asn)  (intracellular)
   Genes: NARS1 or NARS2

6. L-Histidine:tRNA(His) ligase (AMP-forming), EC 6.1.1.21
   H(+) + diphosphate(3-) + AMP + L-histidyl-tRNA(His) <=> L-histidine zwitterion + ATP + tRNA(His)  (intracellular)
   Genes: HARS2 or HARS1

7. L-Phenylalanine:tRNA(Ala) ligase (AMP-forming), EC 6.1.1.20
   H(+) + diphosphate(3-) + AMP + L-phenylalanyl-tRNA(Phe) <=> ATP + tRNA(Phe) + L-phenylalanine  (intracellular)
   Genes: FARSA or FARS2 or FARSB

8. L-Arginine:tRNA(Arg) ligase (AMP-forming), EC 6.1.1.19
   2 H(+) + diphosphate(3-) + AMP + Arg-tRNA(Arg) <=> ATP + L-argininium(1+) + tRNA(Arg)  (intracellular)
   Genes: RARS1 or RARS2

9. L-Glutamine:tRNA(Gln) ligase (AMP-forming), EC 6.1.1.18
   H(+) + diphosphate(3-) + AMP + Gln-tRNA(Gln) <=> ATP + L-glutamine zwitterion + tRNA(Gln)  (intracellular)
   Genes: QARS1

10. L-Cysteine:tRNA(Cys) ligase (AMP-forming), EC 6.1.1.16
   H(+) + ATP + L-cysteine zwitterion + tRNA(Cys) <=> diphosphate(3-) + AMP + L-cysteinyl-tRNA(Cys)  (intracellular)
   Genes: CARS1 or CARS2

11. glycine:tRNA(Gly) ligase (AMP-forming), EC 6.1.1.14
   H(+) + diphosphate(3-) + AMP + glycyl-tRNA(Gly) <=> glycine + ATP + tRNA(Gly)  (intracellular)
   Genes: GARS1

12. L-Aspartate:tRNA(Asp) ligase (AMP-forming), EC 6.1.1.12, 6.1.1.23
   ATP + L-aspartate(1-) + tRNA(Asp) <=> diphosphate(3-) + AMP + L-aspartyl-tRNA(Asn)  (intracellular)
   Genes: DARS1 or DARS2

13. L-Serine:tRNA(Ser) ligase (AMP-forming), EC 6.1.1.11
   H(+) + diphosphate(3-) + AMP + L-seryl-tRNA(Ser) <=> ATP + L-serine + tRNA(Ser)  (intracellular)
   Genes: SARS1 or 468872 or SARS2

14. L-serine:tRNASec ligase (AMP-forming), EC 6.1.1.11
   H(+) + ATP + L-serine + tRNA(Sec) <=> diphosphate(3-) + AMP + L-seryl-tRNA(Sec)  (intracellular)
   Genes: SARS1 or 468872 or SARS2

15. L-Valine:tRNAVal ligase (AMP-forming), EC 6.1.1.9
   H(+) + diphosphate(3-) + AMP + L-valyl-tRNA(Val) <=> L-valine zwitterion + ATP + tRNA(Val)  (intracellular)
   Genes: VARS1

16. L-Alanine:tRNA(Ala) ligase (AMP-forming), EC 6.1.1.7
   H(+) + diphosphate(3-) + AMP + Ala-tRNA(Ala) <=> ATP + L-alanine zwitterion + tRNA(Ala)  (intracellular)
   Genes: AARS1 or AARS2

17. L-Lysine:tRNALys ligase (AMP-forming), EC 6.1.1.6
   H(+) + ATP + L-lysinium(1+) + MNXM95609 <=> diphosphate(3-) + AMP + L-lysyl-tRNA(Lys)  (intracellular)
   Genes: KARS1

18. L-Leucine:tRNA(Leu) ligase (AMP-forming), EC 6.1.1.4
   H(+) + diphosphate(3-) + AMP + Leu-tRNA(Leu) <=> L-leucine zwitterion + ATP + tRNA(Leu)  (intracellular)
   Genes: LARS1 or LARS2

19. L-Threonine:tRNA(Thr) ligase (AMP-forming), EC 6.1.1.3
   H(+) + diphosphate(3-) + AMP + L-threonyl-tRNA(Thr) <=> L-threonine zwitterion + ATP + tRNA(Thr)  (intracellular)
   Genes: TARS3 or TARS1 or TARS2

20. L-Tryptophan -tRNA(Trp) ligase (AMP-forming), EC 6.1.1.2
   H(+) + diphosphate(3-) + AMP + L-tryptophyl-tRNA(Trp) <=> ATP + tRNA(Trp) + L-tryptophan zwitterion  (intracellular)
   Genes: WARS1 or WARS2

21. L-Tyrosine:tRNA(Tyr) ligase (AMP-forming), EC 6.1.1.1
   H(+) + diphosphate(3-) + AMP + L-tyrosyl-tRNA(Tyr) <=> ATP + L-tyrosine zwitterion + tRNA(Tyr)  (intracellular)
   Genes: YARS1 or YARS2

22. L-proline:tRNA(Pro) ligase (AMP-forming), EC 6.1.1.15
   H(+) + diphosphate(3-) + AMP + L-prolyl-tRNA(Pro) <=> L-proline + ATP + tRNA(Pro)  (intracellular)
   Genes: PARS2 or EPRS1

23. L-seryl-tRNA(Sec) kinase, EC 2.7.1.164
   ATP + L-seryl-tRNA(Sec) <=> O-Phosphoseryl-tRNA(Sec) + ADP  (intracellular)
   Genes: PSTK

24. selenophosphate:O-phospho-L-seryl-tRNA(Sec) selenium transferase, EC 2.9.1.2
   selenophosphate + H2O + O-Phosphoseryl-tRNA(Sec) <=> 2 phosphate + L-selenocysteinyl-tRNA(Sec)  (intracellular)
   Genes: SEPSECS